# Alanine, aspartate and glutamate metabolism - Ectopseudomonas oleovorans
KEGG pathway ppse00250
Organism: Ectopseudomonas oleovorans (Prokaryotes > Bacteria > other Gammaproteobacteria > Ectopseudomonas)
The steps and any description are KEGG's general ones. This genome's genes are matched to them by orthology.
Class: Metabolism > Amino acid metabolism

## Reactions
  4-Aminobutanoate <=> Succinate semialdehyde. 4-Aminobutanoate + 2-Oxoglutarate <=> Succinate semialdehyde + L-Glutamate (R01648, EC 2.6.1.19). Catalysed by 5-aminovalerate/4-aminobutyrate aminotransferase: gabT (BN5_0157).
  Succinate semialdehyde => Succinate. Succinate semialdehyde + NAD+ + H2O <=> Succinate + NADH + H+ (R00713, EC 1.2.1.16). Catalysed by succinate-semialdehyde dehydrogenase / glutarate-semialdehyde dehydrogenase: gabD1 (BN5_0156), gabD3 (BN5_3755).
  Succinate semialdehyde => Succinate. Succinate semialdehyde + NADP+ + H2O <=> Succinate + NADPH + H+ (R00714, EC 1.2.1.16, 1.2.1.79). Catalysed by succinate-semialdehyde dehydrogenase / glutarate-semialdehyde dehydrogenase: gabD1, gabD3.
  L-Glutamate <=> Ammonia + 2-Oxoglutarate. L-Glutamate + NAD+ + H2O <=> 2-Oxoglutarate + Ammonia + NADH + H+ (R00243, EC 1.4.1.2). Catalysed by glutamate dehydrogenase: gdhB (BN5_2725).
  L-Glutamate <=> Ammonia + 2-Oxoglutarate. L-Glutamate + NADP+ + H2O <=> 2-Oxoglutarate + Ammonia + NADPH + H+ (R00248, EC 1.4.1.13, 1.4.1.4). Catalysed by glutamate dehydrogenase (NADP+): gdhA (BN5_1603); glutamate synthase (NADPH) large chain: gltB1 (BN5_0436); glutamate synthase (NADPH) small chain: gltD3 (BN5_0437).
  L-Glutamine + 2-Oxoglutarate => L-Glutamate. 2 L-Glutamate + NADP+ <=> L-Glutamine + 2-Oxoglutarate + NADPH + H+ (R00114, EC 1.4.1.13). Catalysed by glutamate synthase (NADPH) large chain: gltB1; glutamate synthase (NADPH) small chain: gltD3.
  L-Glutamate => L-Glutamine. ATP + L-Glutamate + Ammonia <=> ADP + Orthophosphate + L-Glutamine (R00253, EC 6.3.1.2). Catalysed by glutamine synthetase: glnA9 (BN5_4197), glnA11 (BN5_4339), glnA1 (BN5_0261), glnA3 (BN5_0263), glnA7 (BN5_3958), glnA5 (BN5_2309).
  L-Glutamine => Ammonia + L-Glutamate. L-Glutamine + H2O <=> L-Glutamate + Ammonia (R00256, EC 3.5.1.2, 6.3.5.5). Catalysed by glutaminase: glsA (BN5_0089); carbamoyl-phosphate synthase large subunit: carB (BN5_0916); carbamoyl-phosphate synthase small subunit: carA (BN5_0915).
  L-Glutamine => Carbamoyl phosphate. 2 ATP + L-Glutamine + HCO3- + H2O <=> 2 ADP + Orthophosphate + L-Glutamate + Carbamoyl phosphate (R00575, EC 6.3.5.5). Catalysed by carbamoyl-phosphate synthase large subunit: carB; carbamoyl-phosphate synthase small subunit: carA.
  2-Oxoglutaramate => 2-Oxoglutarate. 2-Oxoglutaramate + H2O <=> 2-Oxoglutarate + Ammonia (R00269, EC 3.5.1.3). Catalysed by omega-amidase: nit3 (BN5_3251).
  L-Glutamine => D-Glucosamine 6-phosphate. L-Glutamine + D-Fructose 6-phosphate <=> L-Glutamate + D-Glucosamine 6-phosphate (R00768, EC 2.6.1.16). Catalysed by glutamine---fructose-6-phosphate transaminase (isomerizing): glmS (BN5_4492).
  L-Glutamine => 5-Phosphoribosylamine. 5-Phosphoribosylamine + Diphosphate + L-Glutamate <=> L-Glutamine + 5-Phospho-alpha-D-ribose 1-diphosphate + H2O (R01072, EC 2.4.2.14). Catalysed by amidophosphoribosyltransferase: purF (BN5_2376).
  (S)-1-Pyrroline-5-carboxylate <=> L-Glutamate. (S)-1-Pyrroline-5-carboxylate + NAD+ + 2 H2O <=> L-Glutamate + NADH + H+ (R00707, EC 1.2.1.88). Catalysed by RHH-type transcriptional regulator, proline utilization regulon repressor / proline dehydrogenase / delta 1-pyrroline-5-carboxylate dehydrogenase: putA (BN5_3329).
  (S)-1-Pyrroline-5-carboxylate <=> L-Glutamate. (S)-1-Pyrroline-5-carboxylate + NADP+ + 2 H2O <=> L-Glutamate + NADPH + H+ (R00708, EC 1.2.1.88). Catalysed by RHH-type transcriptional regulator, proline utilization regulon repressor / proline dehydrogenase / delta 1-pyrroline-5-carboxylate dehydrogenase: putA.
  L-Alanine <=> Pyruvate. L-Alanine + 2-Oxoglutarate <=> Pyruvate + L-Glutamate (R00258, EC 2.6.1.2). Catalysed by alanine-synthesizing transaminase: aat3 (BN5_2195).
  2-Oxosuccinamate => Oxaloacetate. 2-Oxosuccinamate + H2O <=> Oxaloacetate + Ammonia (R00348, EC 3.5.1.3). Catalysed by omega-amidase: nit3.
  L-Aspartate <=> Oxaloacetate. L-Aspartate + 2-Oxoglutarate <=> Oxaloacetate + L-Glutamate (R00355, EC 2.6.1.1). Catalysed by aspartate aminotransferase: tyrB1 (BN5_1306).
  L-Aspartate => Oxaloacetate. L-Aspartate + H2O + Oxygen <=> Oxaloacetate + Ammonia + Hydrogen peroxide (R00357, EC 1.4.3.16). Catalysed by L-aspartate oxidase: nadB (BN5_2909).
  L-Asparagine => L-Aspartate. L-Asparagine + H2O <=> L-Aspartate + Ammonia (R00485, EC 3.5.1.1). Catalysed by L-asparaginase: ansA (BN5_0087).
  L-Aspartate => Fumarate. L-Aspartate <=> Fumarate + Ammonia (R00490, EC 4.3.1.1). Catalysed by aspartate ammonia-lyase: aspA (BN5_0079).
  L-Aspartate <=> L-Asparagine. ATP + L-Aspartate + L-Glutamine + H2O <=> AMP + Diphosphate + L-Asparagine + L-Glutamate (R00578, EC 6.3.5.4). Catalysed by asparagine synthase (glutamine-hydrolysing): asnB (BN5_2756).
  L-Aspartate => N6-(1,2-Dicarboxyethyl)-AMP. GTP + IMP + L-Aspartate <=> GDP + Orthophosphate + N6-(1,2-Dicarboxyethyl)-AMP (R01135, EC 6.3.4.4). Catalysed by adenylosuccinate synthase: BN5_0527.
  N6-(1,2-Dicarboxyethyl)-AMP => Fumarate. N6-(1,2-Dicarboxyethyl)-AMP <=> Fumarate + AMP (R01083, EC 4.3.2.2). Catalysed by adenylosuccinate lyase: purB (BN5_1858).
  L-Aspartate => N-Carbamoyl-L-aspartate. Carbamoyl phosphate + L-Aspartate <=> Orthophosphate + N-Carbamoyl-L-aspartate (R01397, EC 2.1.3.2). Catalysed by aspartate carbamoyltransferase catalytic subunit: pyrB (BN5_0303).
  L-Aspartate => N-(L-Arginino)succinate. ATP + L-Citrulline + L-Aspartate <=> AMP + Diphosphate + N-(L-Arginino)succinate (R01954, EC 6.3.4.5). Catalysed by argininosuccinate synthase: argG (BN5_2979).
  N-(L-Arginino)succinate => Fumarate. N-(L-Arginino)succinate <=> Fumarate + L-Arginine (R01086, EC 4.3.2.1). Catalysed by argininosuccinate lyase: argH (BN5_0199).
